One subsystem of AGORA2 Bacillus vallismortis DV1 F 3, a genome-scale metabolic model of Bacillus vallismortis DV1 F 3, version 2.01: 7 reactions and 10 genes.

1. N-acetylglutamate synthase, EC 2.3.1.1
   Acetyl-CoA + L-glutamate → N-acetyl-L-glutamate(2-) + CoA + H+  (cytosol)
   Genes: 1051502.3.1881_19_1.peg or 1051502.3.1881_19_1.peg or 1051502.3.1882_19_1.peg or 1051502.3.1882_19_1.peg

2. Acetylornithine deacetylase, reversible, EC 3.5.1.14, 3.5.1.16
   N(2)-acetyl-L-ornithine + H2O ⇌ Acetate + Ornithine  (cytosol)
   Genes: 1051502.3.1885_8.peg or 1051502.3.2903_14.peg or 1051502.3.3509_14.peg

3. ornithine carbamoyltransferase, EC 2.1.3.3
   Carbamoyl phosphate + Ornithine ⇌ L-citrulline + H+ + phosphate  (cytosol)
   Genes: 1051502.3.1888_21.peg

4. Ornithine Decarboxylase, EC 4.1.1.17
   H+ + Ornithine → CO2 + Putrescine  (cytosol)
   Genes: g.23549.CDS.228

5. Spermidine Synthase, EC 2.5.1.16
   S-Adenosylmethioninamine + Putrescine → 5-Methylthioadenosine + H+ + Spermidine  (cytosol)
   Genes: g.23549.CDS.1309

6. N-acetyl-g-glutamyl-phosphate reductase, EC 1.2.1.38
   2-acetamido-5-oxopentanoate + NADP+ + phosphate ⇌ N-acetyl-L-gamma-glutamyl phosphate(3-) + H+ + NADPH  (cytosol)
   Genes: 1051502.3.1883_5.peg or 1051502.3.1884_5.peg

7. L-Glutamate 5-Semialdehyde Dehydratase (Spontaneous)
   L-Glutamate 5-semialdehyde → 1-Pyrroline-5-carboxylate + H2O + H+  (cytosol)

Genes: 1051502.3.1881_19_1.peg, 1051502.3.1882_19_1.peg, 1051502.3.1885_8.peg, 1051502.3.2903_14.peg, 1051502.3.3509_14.peg, 1051502.3.1883_5.peg, 1051502.3.1884_5.peg, 1051502.3.1888_21.peg, g.23549.CDS.228, g.23549.CDS.1309

Subsystem: Urea cycle